Organism: Eucalyptus grandis
Source: MapMan bin assignment (PLAZA 5.0)

Ribose-phosphate diphosphokinase (2):
- LOC104414152 (ribose-phosphate pyrophosphokinase 4)
- LOC104441843 (ribose-phosphate pyrophosphokinase 4)

ATP phosphoribosyl transferase (2):
- LOC104452585 (ATP phosphoribosyltransferase 1, chloroplastic)
- LOC104454871 (ATP phosphoribosyltransferase 2, chloroplastic)

Bifunctional phosphoribosyl-ATP diphosphatase and phosphoribosyl-AMP cyclohydrolase (1):
LOC104449070

Phosphoribosyl-formimino-AICAR-phosphate isomerase (1):
- LOC104447778 (1-(5-phosphoribosyl)-5-[(5-phosphoribosylamino)methylideneamino] imidazole-4-carboxamide isomerase, chloroplastic)

Imidazoleglycerol-phosphate synthase (1):
LOC104448212

Imidazoleglycerol-phosphate dehydratase (1):
LOC104414819

Histidinol-phosphate aminotransferase (2):
LOC104453292, LOC104428021

Histidinol-phosphate phosphatase (1):
LOC104453354

Histidinol dehydrogenase (1):
LOC104440666

MapMan bin: Amino acid metabolism > biosynthesis > glutamate family > histidine
Identifier: 4.1.1.2
Parent bin: Amino acid metabolism > biosynthesis > glutamate family
Child terms with annotated genes: Amino acid metabolism > biosynthesis > glutamate family > histidine > ribose-phosphate diphosphokinase (2); Amino acid metabolism > biosynthesis > glutamate family > histidine > ATP phosphoribosyl transferase (2); Amino acid metabolism > biosynthesis > glutamate family > histidine > bifunctional phosphoribosyl-ATP diphosphatase and phosphoribosyl-AMP cyclohydrolase (1); Amino acid metabolism > biosynthesis > glutamate family > histidine > phosphoribosyl-formimino-AICAR-phosphate isomerase (1); Amino acid metabolism > biosynthesis > glutamate family > histidine > imidazoleglycerol-phosphate synthase (1); Amino acid metabolism > biosynthesis > glutamate family > histidine > imidazoleglycerol-phosphate dehydratase (1); Amino acid metabolism > biosynthesis > glutamate family > histidine > histidinol-phosphate aminotransferase (2); Amino acid metabolism > biosynthesis > glutamate family > histidine > histidinol-phosphate phosphatase (1); Amino acid metabolism > biosynthesis > glutamate family > histidine > histidinol dehydrogenase (1)
